Organism: Sporofaciens musculi. Proteins placed by automatic annotation (unreviewed entries).

Sub-pathway: selenocysteinyl-tRNA(Sec) from L-seryl-tRNA(Sec) (bacterial route)
Step 1 of 1: L-seryl-tRNA(Sec) selenium transferase (EC 2.9.1.1). Genes: selA (GN277_05875, A0A7X3SI02)
  L-seryl-tRNA(Sec) + selenophosphate + H(+) = L-selenocysteinyl-tRNA(Sec) + phosphate [RHEA:22728]

Pathway: selenocysteinyl-tRNA(Sec) biosynthesis (aminoacyl-trna biosynthesis) in Sporofaciens musculi.
